Organism: Mus musculus (translated from human by orthology)

Regulation collected from pathway and interaction resources:
- Ar (Androgen receptor) regulates transcription of [this gene product] [HTRIdb; PMID 20610535]
- E2f4 (Transcription factor E2F4) regulates transcription of [this gene product] [HTRIdb; PMID 17531812]
- Esr2 (Estrogen receptor beta) induces transcription of [this gene product] [HTRI, HTRIdb, DoRothEA confidence D; PMID 20034404]
- Binding partners, no direction known: Apc [SPIKE; PMID 20936779]; Cog7 [HINT, HPRD, SPIKE; PMID 15047703, 26871637, 33961781, 17145710]; Rac2 [SPIKE; PMID 20936779]

Target: Cog5
Identifier: Q8C0L8
Protein name: Conserved oligomeric Golgi complex subunit 5